Organism: Flavobacterium chilense. Proteins placed by automatic annotation (unreviewed entries).

Sub-pathway: lipid IV(A) from (3R)-3-hydroxytetradecanoyl-[acyl-carrier-protein] and UDP-N-acetyl-alpha-D-glucosamine
Step 2 of 6: UDP-3-O-acyl-N-acetylglucosamine deacetylase (EC 3.5.1.108); 3-hydroxyacyl-[acyl-carrier-protein] dehydratase (EC 4.2.1.59). Genes: lpxC (SAMN05444484_1011322, A0A1M7A8C6)
  a UDP-3-O-[(3R)-3-hydroxyacyl]-N-acetyl-alpha-D-glucosamine + H2O = a UDP-3-O-[(3R)-3-hydroxyacyl]-alpha-D-glucosamine + acetate [RHEA:67816]
  a (3R)-hydroxyacyl-[ACP] = a (2E)-enoyl-[ACP] + H2O [RHEA:13097]
Step 6 of 6: tetraacyldisaccharide 4'-kinase (EC 2.7.1.130). Genes: lpxK (SAMN05444484_104218, A0A1M7GHR2)
  a lipid A disaccharide + ATP = a lipid IVA + ADP + H(+) [RHEA:67840]

Pathway: lipid IV(A) biosynthesis (glycolipid biosynthesis) in Flavobacterium chilense.
